Organism: Acinetobacter halotolerans. Proteins placed by automatic annotation (unreviewed entries).

Sub-pathway: chorismate from D-erythrose 4-phosphate and phosphoenolpyruvate
Step 1 of 7: 3-deoxy-7-phosphoheptulonate synthase (EC 2.5.1.54). Genes: EXE30_05420 (A0A4Q6XHY8), EXE30_04755 (A0A4Q6XI49)
  D-erythrose 4-phosphate + phosphoenolpyruvate + H2O = 7-phospho-2-dehydro-3-deoxy-D-arabino-heptonate + phosphate [RHEA:14717]
Step 2 of 7: 3-dehydroquinate synthase (EC 4.2.3.4). Genes: aroB (EXE30_01265, A0A4Q6XJW5)
  7-phospho-2-dehydro-3-deoxy-D-arabino-heptonate = 3-dehydroquinate + phosphate [RHEA:21968]
Step 3 of 7: 3-dehydroquinate dehydratase (EC 4.2.1.10). Genes: aroD (EXE30_14280, A0A4Q6X879), aroQ (EXE30_04590, A0A4Q6XBW9)
  3-dehydroquinate = 3-dehydroshikimate + H2O [RHEA:21096]
Step 4 of 7: shikimate dehydrogenase (NADP(+)) (EC 1.1.1.25). Genes: aroE (EXE30_01660, A0A4Q6XD20)
  shikimate + NADP(+) = 3-dehydroshikimate + NADPH + H(+) [RHEA:17737]
Step 5 of 7: shikimate kinase (EC 2.7.1.71). Genes: aroK (EXE30_01260, A0A4Q6XCT6)
  shikimate + ATP = 3-phosphoshikimate + ADP + H(+) [RHEA:13121]
Step 6 of 7: 3-phosphoshikimate 1-carboxyvinyltransferase (EC 2.5.1.19). Genes: aroA (EXE30_04220, A0A4Q6XCS6)
  3-phosphoshikimate + phosphoenolpyruvate = 5-O-(1-carboxyvinyl)-3-phosphoshikimate + phosphate [RHEA:21256]
Step 7 of 7: chorismate synthase (EC 4.2.3.5). Genes: aroC (EXE30_05280, A0A4Q6XLB8)
  5-O-(1-carboxyvinyl)-3-phosphoshikimate = chorismate + phosphate [RHEA:21020]

Pathway: chorismate biosynthesis (metabolic intermediate biosynthesis) in Acinetobacter halotolerans.
